DUMP biosynthesis in Gordonia araii NBRC 100433

Class: Pyrimidine metabolism. Proteins placed by automatic annotation (unreviewed entries).

Sub-pathway: dUMP from dCTP
Step 1 of 1: dCTP deaminase (dUMP-forming) (EC 3.5.4.30). Genes: dcd (GOARA_042_00200, G7H0Y8)
  dCTP + 2 H2O = dUMP + NH4(+) + diphosphate [RHEA:19205]

Sub-pathway: dUMP from dCTP (dUTP route)
Step 2 of 2: dUTP diphosphatase (EC 3.6.1.23). Genes: dut (GOARA_064_01270, G7H5K0)
  dUTP + H2O = dUMP + diphosphate + H(+) [RHEA:10248]
